Organism: Deferribacter autotrophicus. Proteins placed by automatic annotation (unreviewed entries).

Sub-pathway: GDP-L-fucose from GDP-alpha-D-mannose
Step 2 of 2: GDP-L-fucose synthase (EC 1.1.1.271). Genes: fcl (FHQ18_07720, A0A5A8F3H3)
  GDP-beta-L-fucose + NADP(+) = GDP-4-dehydro-alpha-D-rhamnose + NADPH + H(+) [RHEA:18885]

Pathway: GDP-L-fucose biosynthesis via de novo pathway (nucleotide-sugar biosynthesis) in Deferribacter autotrophicus.
